LIN7B
Organism: Homo sapiens

Predicted complexes listed under this subunit:
LIN7A, CDA, USP11, MPP2, LPP, TCEAL4, LIN7B, PALS2 [hu.MAP2]